A KEGG organism pathway
Organism: Nisaea acidiphila (Prokaryotes > Bacteria > Alphaproteobacteria > Nisaea)
Genes are placed on KEGG's reference pathway by orthology. The organism may not use every step.

Reaction sequence 1
(1) L-Glutamate => L-Glutamyl 5-phosphate. ATP + L-Glutamate <=> ADP + L-Glutamyl 5-phosphate (R00239, EC 2.7.2.11). Catalysed by glutamate 5-kinase: proB (NUH88_11725).
(2) L-Glutamyl 5-phosphate => L-Glutamate 5-semialdehyde. L-Glutamate 5-semialdehyde + Orthophosphate + NADP+ <=> L-Glutamyl 5-phosphate + NADPH + H+ (R03313, EC 1.2.1.41). Catalysed by glutamate-5-semialdehyde dehydrogenase: NUH88_11720.
(3) L-Glutamate 5-semialdehyde <=> (S)-1-Pyrroline-5-carboxylate. L-Glutamate 5-semialdehyde <=> (S)-1-Pyrroline-5-carboxylate + H2O (R03314). Non-enzymatic.
(4) (S)-1-Pyrroline-5-carboxylate <=> L-Proline. L-Proline + NADP+ <=> (S)-1-Pyrroline-5-carboxylate + NADPH + H+ (R01251, EC 1.5.1.2). Catalysed by pyrroline-5-carboxylate reductase: proC (NUH88_06085).

Reaction sequence 2
(1) L-Arginine => L-Ornithine. L-Arginine + H2O <=> L-Ornithine + Urea (R00551, EC 3.5.3.1). Catalysed by arginase: rocF (NUH88_05315).
(2) L-Ornithine => Putrescine. L-Ornithine <=> Putrescine + CO2 (R00670, EC 4.1.1.17). Catalysed by ornithine decarboxylase: NUH88_06040.

Reaction sequence 3
(1) L-Proline => (S)-1-Pyrroline-5-carboxylate. L-Proline + Quinone <=> (S)-1-Pyrroline-5-carboxylate + Hydroquinone (R01253, EC 1.5.5.2). Catalysed by RHH-type transcriptional regulator, proline utilization regulon repressor / proline dehydrogenase / delta 1-pyrroline-5-carboxylate dehydrogenase: putA (NUH88_08780).
(2) (S)-1-Pyrroline-5-carboxylate <=> L-Glutamate 5-semialdehyde. L-Glutamate 5-semialdehyde <=> (S)-1-Pyrroline-5-carboxylate + H2O (R03314). Non-enzymatic.
(3) L-Glutamate 5-semialdehyde => L-Glutamate. L-Glutamate 5-semialdehyde + NADP+ + H2O <=> L-Glutamate + NADPH + H+ (R13148, EC 1.2.1.88). Catalysed by RHH-type transcriptional regulator, proline utilization regulon repressor / proline dehydrogenase / delta 1-pyrroline-5-carboxylate dehydrogenase: putA.

Reaction sequence 4
(1) L-Ornithine <=> L-Glutamate 5-semialdehyde. L-Ornithine + 2-Oxoglutarate <=> L-Glutamate 5-semialdehyde + L-Glutamate (R00667, EC 2.6.1.13). Catalysed by ornithine--oxo-acid transaminase: rocD (NUH88_05320).
(2) L-Glutamate 5-semialdehyde <=> (S)-1-Pyrroline-5-carboxylate. L-Glutamate 5-semialdehyde <=> (S)-1-Pyrroline-5-carboxylate + H2O (R03314). Non-enzymatic.
(3) (S)-1-Pyrroline-5-carboxylate <=> L-Proline. L-Proline + NAD+ <=> (S)-1-Pyrroline-5-carboxylate + NADH + H+ (R01248, EC 1.5.1.2). Catalysed by pyrroline-5-carboxylate reductase: proC. Alternatively: Reaction R01251 (proC), as in step 4 of reaction sequence 1.
(4) L-Proline => (S)-1-Pyrroline-5-carboxylate. Reaction R01253 (putA), as in step 1 of reaction sequence 3.

Reaction sequence 5 (genes listed for only part of it)
(1) L-Arginine => Agmatine. Reaction R00566. No gene is listed for this step.
(2) Agmatine => Putrescine. Agmatine + H2O <=> Putrescine + Urea (R01157, EC 3.5.3.11). Catalysed by agmatinase: NUH88_02340, NUH88_08445, speB (NUH88_18745).
(3) New starting compound: S-Adenosyl-L-methionine => S-Adenosylmethioninamine. S-Adenosyl-L-methionine + H+ <=> S-Adenosylmethioninamine + CO2 (R00178, EC 4.1.1.50). Catalysed by S-adenosylmethionine decarboxylase: speD (NUH88_12855).
(4) S-Adenosylmethioninamine + Putrescine => Spermidine. S-Adenosylmethioninamine + Putrescine <=> 5'-Methylthioadenosine + Spermidine (R01920, EC 2.5.1.16). Catalysed by spermidine synthase: speE (NUH88_12860).

Further reactions
- N4-Acetylaminobutanal => 4-Acetamidobutanoate. N4-Acetylaminobutanal + NAD+ + H2O <=> 4-Acetamidobutanoate + NADH + H+ (R05050, EC 1.2.1.3). Catalysed by aldehyde dehydrogenase (NAD+): NUH88_01635, NUH88_13885, NUH88_21390.
- gamma-L-Glutamylputrescine => gamma-Glutamyl-gamma-aminobutyraldehyde. gamma-L-Glutamylputrescine + H2O + Oxygen <=> gamma-Glutamyl-gamma-aminobutyraldehyde + Ammonia + Hydrogen peroxide (R07415, EC 1.4.3.-). Catalysed by gamma-glutamylputrescine oxidase: NUH88_00275, NUH88_02425, NUH88_15730.
- 4-Guanidinobutanamide => 4-Guanidinobutanoate. 4-Guanidinobutanamide + H2O <=> 4-Guanidinobutanoate + Ammonia (R03180, EC 3.5.1.4). Catalysed by amidase: NUH88_09410, NUH88_18425.
- Octopine => L-Arginine. Octopine + H2O + Acceptor <=> L-Arginine + Pyruvate + Reduced acceptor (R12707). Catalysed by octopine oxidase subunit A: NUH88_02535; octopine oxidase subunit B: NUH88_02545.
- L-Arginine => 5-Guanidino-2-oxopentanoate. L-Arginine + Pyruvate <=> 5-Guanidino-2-oxopentanoate + L-Alanine (R08197, EC 2.6.1.84). Catalysed by arginine:pyruvate transaminase: NUH88_08975.
- 5-Guanidino-2-oxopentanoate => 4-Guanidinobutanal. 5-Guanidino-2-oxopentanoate <=> 4-Guanidinobutanal + CO2 (R03178, EC 4.1.1.75). Catalysed by 5-guanidino-2-oxopentanoate decarboxylase: NUH88_06265.
- 4-Aminobutyraldehyde => 4-Aminobutanoate. 4-Aminobutyraldehyde + NADP+ + H2O <=> 4-Aminobutanoate + NADPH + H+ (R01986, EC 1.2.1.3). Catalysed by aldehyde dehydrogenase (NAD+): NUH88_01635, NUH88_13885, NUH88_21390.
- 4-Aminobutyraldehyde => 4-Aminobutanoate. 4-Aminobutyraldehyde + NAD+ + H2O <=> 4-Aminobutanoate + NADH + H+ (R02549, EC 1.2.1.3). Catalysed by aldehyde dehydrogenase (NAD+): NUH88_01635, NUH88_13885, NUH88_21390.
- Putrescine => 4-Aminobutyraldehyde. Putrescine + Pyruvate <=> 4-Aminobutyraldehyde + L-Alanine (R08714, EC 2.6.1.113). Catalysed by putrescine---pyruvate transaminase: NUH88_06900.
- Creatine => Urea + Sarcosine. Creatine + H2O <=> Sarcosine + Urea (R01566, EC 3.5.3.3). Catalysed by creatinase: NUH88_16705.
- Creatinine <=> Creatine. Creatinine + H2O <=> Creatine (R01884, EC 3.5.2.10). Catalysed by creatinine amidohydrolase: NUH88_17585.
- Creatinine => N-Methylhydantoin. Creatinine + H2O <=> N-Methylhydantoin + Ammonia (R02922, EC 3.5.4.21). Catalysed by cytosine/creatinine deaminase: NUH88_00320, NUH88_17825.
- N-Methylhydantoin <=> N-Carbamoylsarcosine. ATP + N-Methylhydantoin + 2 H2O <=> ADP + Orthophosphate + N-Carbamoylsarcosine (R03187, EC 3.5.2.14). Catalysed by N-methylhydantoinase A: NUH88_01155, NUH88_16510, NUH88_16765, NUH88_18175; N-methylhydantoinase B: NUH88_01160, NUH88_16515, NUH88_16760, NUH88_18180.
- L-Glutamate 5-semialdehyde => L-Glutamate. L-Glutamate 5-semialdehyde + NAD+ + H2O <=> L-Glutamate + NADH + H+ (R00245, EC 1.2.1.88). Catalysed by RHH-type transcriptional regulator, proline utilization regulon repressor / proline dehydrogenase / delta 1-pyrroline-5-carboxylate dehydrogenase: putA.
- (S)-1-Pyrroline-5-carboxylate => L-Glutamate. (S)-1-Pyrroline-5-carboxylate + NAD+ + 2 H2O <=> L-Glutamate + NADH + H+ (R00707, EC 1.2.1.88). Catalysed by RHH-type transcriptional regulator, proline utilization regulon repressor / proline dehydrogenase / delta 1-pyrroline-5-carboxylate dehydrogenase: putA.
- L-1-Pyrroline-3-hydroxy-5-carboxylate => Hydroxyproline. Hydroxyproline + NAD+ <=> L-1-Pyrroline-3-hydroxy-5-carboxylate + NADH + H+ (R03291, EC 1.5.1.2). Catalysed by pyrroline-5-carboxylate reductase: proC.
- L-1-Pyrroline-3-hydroxy-5-carboxylate => Hydroxyproline. Hydroxyproline + NADP+ <=> L-1-Pyrroline-3-hydroxy-5-carboxylate + NADPH + H+ (R03293, EC 1.5.1.2). Catalysed by pyrroline-5-carboxylate reductase: proC.
- L-4-Hydroxyglutamate semialdehyde => L-erythro-4-Hydroxyglutamate. L-erythro-4-Hydroxyglutamate + NADH + H+ <=> L-4-Hydroxyglutamate semialdehyde + NAD+ + H2O (R05051, EC 1.2.1.88). Catalysed by RHH-type transcriptional regulator, proline utilization regulon repressor / proline dehydrogenase / delta 1-pyrroline-5-carboxylate dehydrogenase: putA.
- L-erythro-4-Hydroxyglutamate => (4R)-4-Hydroxy-2-oxoglutarate. L-erythro-4-Hydroxyglutamate + 2-Oxoglutarate <=> (4R)-4-Hydroxy-2-oxoglutarate + L-Glutamate (R05052, EC 2.6.1.1). Catalysed by aspartate aminotransferase: NUH88_08020.
- L-erythro-4-Hydroxyglutamate => (4R)-4-Hydroxy-2-oxoglutarate. D-Aspartate + (4R)-4-Hydroxy-2-oxoglutarate <=> Oxaloacetate + L-erythro-4-Hydroxyglutamate (R05053, EC 2.6.1.21). Catalysed by D-alanine transaminase: NUH88_07905.
- L-1-Pyrroline-3-hydroxy-5-carboxylate => L-erythro-4-Hydroxyglutamate. L-1-Pyrroline-3-hydroxy-5-carboxylate + NAD+ + 2 H2O <=> L-erythro-4-Hydroxyglutamate + NADH + H+ (R04444, EC 1.2.1.88). Catalysed by RHH-type transcriptional regulator, proline utilization regulon repressor / proline dehydrogenase / delta 1-pyrroline-5-carboxylate dehydrogenase: putA.
- L-1-Pyrroline-3-hydroxy-5-carboxylate => L-erythro-4-Hydroxyglutamate. L-1-Pyrroline-3-hydroxy-5-carboxylate + NADP+ + 2 H2O <=> L-erythro-4-Hydroxyglutamate + NADPH + H+ (R04445, EC 1.2.1.88). Catalysed by RHH-type transcriptional regulator, proline utilization regulon repressor / proline dehydrogenase / delta 1-pyrroline-5-carboxylate dehydrogenase: putA.
- Peptide => L-Proline. Peptide + H2O <=> L-Proline + Peptide (R00135, EC 3.4.11.5). Catalysed by proline iminopeptidase: pip (NUH88_05540).
- trans-3-Hydroxy-L-proline => 1-Pyrroline-2-carboxylate. trans-3-Hydroxy-L-proline <=> 1-Pyrroline-2-carboxylate + H2O (R04374, EC 4.2.1.77). Catalysed by trans-L-3-hydroxyproline dehydratase: NUH88_12000.

Name of this pathway: Arginine and proline metabolism - Nisaea acidiphila
KEGG pathway naci00330
Class: Metabolism > Amino acid metabolism

Modules complete in this genome
- Polyamine biosynthesis, arginine => ornithine => putrescine (M00134)
- Proline biosynthesis, glutamate => proline (M00015)
- Proline degradation, proline => glutamate (M00970)
